# Hormone signaling - Saprolegnia parasitica
KEGG pathway spar04081
Organism: Saprolegnia parasitica (Eukaryotes > Protists > Stramenopiles > Oomycetes)
Projected from a reference pathway through KEGG orthologs, so not all of it need apply to this organism.
Class: Environmental Information Processing > Signaling molecules and interaction

Interactions and regulation (reference wiring, genes placed by orthology):
Key: -> activation, -| inhibition, => induced expression, =| repressed expression, --- binding, -+- dissociation, ..> indirect effect, -/- lost interaction, ... state change.
SPRG_04623 [GNB1]/SPRG_15932 [GNB1] -> SPRG_05070 [ADCY8]
SPRG_05070 [ADCY8] -> 3',5'-Cyclic AMP
3',5'-Cyclic AMP -> SPRG_00666 [PKA]/SPRG_05964 [PKA]
SPRG_04623 [GNB1]/SPRG_15932 [GNB1] -| SPRG_05070 [ADCY8]

Genes:
SPRG_04623: guanine nucleotide-binding protein subunit beta [K04536]
SPRG_15932: guanine nucleotide-binding protein subunit beta [K04536]
SPRG_05070: hypothetical protein [K08048; EC 4.6.1.1]
SPRG_00666: AGC/PKA protein kinase [K04345; EC 2.7.11.11]
SPRG_05964: AGC/PKA protein kinase [K04345; EC 2.7.11.11]
SPRG_12182: hypothetical protein [K14685]
SPRG_12712: hypothetical protein [K14685]
SPRG_19785: hypothetical protein [K14685]
SPRG_01338: hypothetical protein [K00922; EC 2.7.1.153]
SPRG_03720: hypothetical protein [K00922; EC 2.7.1.153]
SPRG_03722: hypothetical protein [K00922; EC 2.7.1.153]
SPRG_18804: hypothetical protein [K00922; EC 2.7.1.153]
SPRG_00071: hypothetical protein [K07297]
SPRG_08572: hypothetical protein [K07297]
SPRG_11954: hypothetical protein [K07297]
